Regulon: Do025480.1 targets (part 1 of 2)
Species: Dichanthelium oligosanthes
Database: PlantRegMap
Method: promoter scan with the factor's binding motif, no further support

Genes with the motif in their promoter (3280):
Do013352.1, Do006650.1, Do000446.1, Do014662.1, Do005963.1, Do008421.1, Do001692.1, Do014259.1, Do019028.1, Do016036.1, Do017688.1, Do001732.1, Do003265.1, Do024285.1, Do013799.1, Do027201.1, Do010430.1, Do024753.1, Do009992.1, Do014130.1, Do002380.1, Do019034.1, Do003246.1, Do003841.1, Do027783.1,
Do002516.1, Do000050.1, Do003325.1, Do010958.1, Do006829.1, Do000178.1, Do001852.1, Do024553.1, Do015289.1, Do025788.1, Do023742.1, Do019038.1, Do013564.1, Do011816.1, Do021258.1, Do016129.1, Do019609.1, Do012370.1, Do019544.1, Do009708.1, Do006258.1, Do022664.1, Do010022.1, Do014271.1, Do008120.1,
Do023407.1, Do013936.1, Do024521.1, Do025946.1, Do021713.1, Do005852.1, Do011919.1, Do010262.1, Do005620.1, Do006392.1, Do008873.1, Do016871.1, Do008524.1, Do015371.1, Do003244.1, Do022016.1, Do012916.1, Do009593.1, Do022420.1, Do014013.1, Do009564.1, Do021001.1, Do029161.1, Do019804.1, Do020458.1,
Do001069.1, Do007630.1, Do024940.1, Do001544.1, Do024559.1, Do018402.1, Do006974.1, Do002633.1, Do019459.1, Do022702.1, Do019114.1, Do022945.1, Do004324.1, Do023811.1, Do023361.1, Do012553.1, Do007561.1, Do027771.1, Do002806.1, Do009042.1, Do011888.1, Do013895.1, Do028435.1, Do021540.1, Do029665.1,
Do002039.1, Do020844.1, Do012748.1, Do023397.1, Do016013.1, Do007452.1, Do012883.1, Do023372.1, Do016380.1, Do008588.1, Do021119.1, Do020500.1, Do027018.1, Do029845.1, Do024843.1, Do018464.1, Do013801.1, Do024164.1, Do021840.1, Do005585.1, Do021721.1, Do024695.1, Do007607.1, Do000196.1, Do025535.1,
Do022522.1, Do027879.1, Do026570.1, Do004191.1, Do007511.1, Do016073.1, Do021608.1, Do004879.1, Do020072.1, Do010791.1, Do017445.1, Do009646.1, Do023781.1, Do003635.1, Do001875.1, Do029697.1, Do014479.1, Do015423.1, Do014846.1, Do023237.1, Do000766.1, Do014850.1, Do011478.1, Do013833.1, Do009499.1,
Do019607.1, Do019024.1, Do007277.1, Do000573.1, Do011897.1, Do015504.1, Do021146.1, Do011036.1, Do019743.1, Do017540.1, Do006849.1, Do009803.1, Do002598.1, Do001751.1, Do010030.1, Do006642.1, Do024790.1, Do017619.1, Do021323.1, Do020731.1, Do026801.1, Do010020.1, Do003979.1, Do026452.1, Do014018.1,
Do022169.1, Do005553.1, Do025368.1, Do019426.1, Do006844.1, Do005222.1, Do010133.1, Do002903.1, Do014449.1, Do022985.1, Do001405.1, Do024418.1, Do016193.1, Do019814.1, Do016566.1, Do008060.1, Do023525.1, Do027800.1, Do002368.1, Do021791.1, Do021997.1, Do000417.1, Do004446.1, Do016650.1, Do016082.1,
Do014648.1, Do025647.1, Do025475.1, Do011012.1, Do021074.1, Do027852.1, Do020935.1, Do030044.1, Do006333.1, Do003563.1, Do028210.1, Do010775.1, Do023204.1, Do001922.1, Do001573.1, Do018992.1, Do005213.1, Do024367.1, Do014541.1, Do019543.1, Do028463.1, Do002403.1, Do021712.1, Do017919.1, Do018745.1,
Do011761.1, Do025723.1, Do024915.1, Do026271.1, Do028892.1, Do024785.1, Do026557.1, Do005464.1, Do030084.1, Do024227.1, Do015399.1, Do016723.1, Do023050.1, Do011791.1, Do015270.1, Do013580.1, Do008567.1, Do000252.1, Do024975.1, Do022002.1, Do000723.1, Do021868.1, Do026023.1, Do030069.1, Do000672.1,
Do002524.1, Do010215.1, Do016008.1, Do008886.1, Do013014.1, Do014784.1, Do012071.1, Do019040.1, Do006783.1, Do023698.1, Do009770.1, Do017535.1, Do017148.1, Do009361.1, Do015548.1, Do021759.1, Do006041.1, Do007586.1, Do020595.1, Do024728.1, Do025951.1, Do000724.1, Do007019.1, Do014069.1, Do010179.1,
Do005479.1, Do018651.1, Do016317.1, Do021715.1, Do014198.1, Do017873.1, Do009967.1, Do022131.1, Do013582.1, Do012301.1, Do006563.1, Do025103.1, Do027555.1, Do004434.1, Do025762.1, Do020401.1, Do000282.1, Do016259.1, Do024669.1, Do001579.1, Do011038.1, Do011679.1, Do021452.1, Do005476.1, Do014727.1,
Do012548.1, Do005039.1, Do016343.1, Do011333.1, Do015398.1, Do007749.1, Do027517.1, Do028475.1, Do028576.1, Do008888.1, Do024520.1, Do024180.1, Do004225.1, Do004940.1, Do027133.1, Do026974.1, Do021956.1, Do005451.1, Do004265.1, Do012381.1, Do016365.1, Do006090.1, Do019399.1, Do005102.1, Do020323.1,
Do021061.1, Do029764.1, Do012252.1, Do023010.1, Do002417.1, Do007632.1, Do020168.1, Do019811.1, Do024096.1, Do011427.1, Do000529.1, Do007629.1, Do002975.1, Do026080.1, Do019197.1, Do026900.1, Do029075.1, Do020129.1, Do009793.1, Do022650.1, Do014180.1, Do009988.1, Do019806.1, Do014811.1, Do003146.1,
Do000947.1, Do023741.1, Do028357.1, Do002037.1, Do010208.1, Do013509.1, Do017833.1, Do010870.1, Do003663.1, Do020599.1, Do001323.1, Do005970.1, Do029461.1, Do027285.1, Do028404.1, Do015004.1, Do020008.1, Do018145.1, Do007637.1, Do001120.1, Do013130.1, Do008166.1, Do015358.1, Do010755.1, Do013392.1,
Do026317.1, Do016116.1, Do010684.1, Do000023.1, Do006459.1, Do018495.1, Do005856.1, Do009961.1, Do023213.1, Do009089.1, Do007206.1, Do004760.1, Do015781.1, Do021073.1, Do027707.1, Do029984.1, Do024424.1, Do001280.1, Do004973.1, Do019673.1, Do025014.1, Do014060.1, Do003347.1, Do027381.1, Do019690.1,
Do022809.1, Do015455.1, Do025272.1, Do006763.1, Do007151.1, Do010453.1, Do029899.1, Do013413.1, Do019943.1, Do009749.1, Do014830.1, Do024880.1, Do020784.1, Do019100.1, Do016102.1, Do011786.1, Do007759.1, Do021349.1, Do014753.1, Do010132.1, Do028379.1, Do002927.1, Do011555.1, Do013664.1, Do018373.1,
Do025846.1, Do013612.1, Do024093.1, Do022210.1, Do016937.1, Do011350.1, Do001076.1, Do019659.1, Do017227.1, Do025661.1, Do009023.1, Do022018.1, Do007737.1, Do013233.1, Do022697.1, Do021700.1, Do017840.1, Do014268.1, Do012780.1, Do011320.1, Do001842.1, Do025882.1, Do009060.1, Do022535.1, Do011103.1,
Do009663.1, Do022397.1, Do029283.1, Do021034.1, Do004818.1, Do025864.1, Do019970.1, Do020947.1, Do017557.1, Do010417.1, Do028813.1, Do010165.1, Do015699.1, Do006406.1, Do012081.1, Do029296.1, Do022858.1, Do020049.1, Do005710.1, Do019844.1, Do014264.1, Do019800.1, Do000742.1, Do027625.1, Do009850.1,
Do005621.1, Do026280.1, Do023628.1, Do008762.1, Do005959.1, Do007270.1, Do024594.1, Do014391.1, Do027275.1, Do006234.1, Do024232.1, Do029810.1, Do009063.1, Do006698.1, Do011154.1, Do005815.1, Do008135.1, Do029220.1, Do020099.1, Do020069.1, Do000180.1, Do008765.1, Do024731.1, Do002792.1, Do000436.1,
Do016072.1, Do019081.1, Do003592.1, Do016946.1, Do022939.1, Do011698.1, Do012928.1, Do008806.1, Do012573.1, Do029836.1, Do010013.1, Do012533.1, Do011838.1, Do026511.1, Do010639.1, Do018731.1, Do010895.1, Do018985.1, Do014050.1, Do012708.1, Do019749.1, Do011984.1, Do001838.1, Do019396.1, Do006369.1,
Do029270.1, Do026053.1, Do012430.1, Do028365.1, Do004432.1, Do025717.1, Do019661.1, Do000594.1, Do015828.1, Do019697.1, Do004505.1, Do013366.1, Do013195.1, Do001010.1, Do001581.1, Do026151.1, Do021392.1, Do023478.1, Do010090.1, Do002848.1, Do025315.1, Do017233.1, Do009045.1, Do008805.1, Do020799.1,
Do023858.1, Do004784.1, Do011603.1, Do009817.1, Do003800.1, Do008075.1, Do008362.1, Do014819.1, Do027172.1, Do010635.1, Do000989.1, Do003421.1, Do008298.1, Do006872.1, Do020737.1, Do010008.1, Do006173.1, Do013650.1, Do000055.1, Do025443.1, Do026347.1, Do013368.1, Do015346.1, Do012504.1, Do027228.1,
Do006702.1, Do006312.1, Do002327.1, Do000755.1, Do003836.1, Do015819.1, Do015567.1, Do000511.1, Do025324.1, Do020841.1, Do023577.1, Do025410.1, Do027805.1, Do006767.1, Do024905.1, Do019483.1, Do022914.1, Do012297.1, Do012226.1, Do018427.1, Do017772.1, Do025034.1, Do002500.1, Do004053.1, Do025087.1,
Do026439.1, Do011781.1, Do015949.1, Do020523.1, Do019018.1, Do004261.1, Do013348.1, Do002886.1, Do015417.1, Do010226.1, Do018659.1, Do005268.1, Do009459.1, Do003611.1, Do027187.1, Do003201.1, Do009951.1, Do021312.1, Do002438.1, Do020898.1, Do005391.1, Do016984.1, Do005282.1, Do012933.1, Do023679.1,
Do028585.1, Do001398.1, Do015979.1, Do026844.1, Do006598.1, Do002452.1, Do003935.1, Do010472.1, Do006337.1, Do002630.1, Do020618.1, Do000456.1, Do020894.1, Do029658.1, Do028238.1, Do008975.1, Do020988.1, Do012312.1, Do016639.1, Do026211.1, Do015575.1, Do015311.1, Do009613.1, Do013229.1, Do015853.1,
Do009245.1, Do003986.1, Do018366.1, Do028902.1, Do023784.1, Do000182.1, Do027704.1, Do008595.1, Do003251.1, Do004600.1, Do009781.1, Do022272.1, Do019486.1, Do018881.1, Do020460.1, Do007254.1, Do003368.1, Do019885.1, Do008682.1, Do001443.1, Do003445.1, Do024891.1, Do018378.1, Do008460.1, Do015881.1,
Do014245.1, Do001432.1, Do023498.1, Do028569.1, Do025437.1, Do014523.1, Do004915.1, Do023868.1, Do023057.1, Do002681.1, Do025963.1, Do017226.1, Do027853.1, Do027716.1, Do027178.1, Do001292.1, Do016310.1, Do011785.1, Do020295.1, Do029767.1, Do010202.1, Do004236.1, Do006108.1, Do016891.1, Do012285.1,
Do017112.1, Do025626.1, Do001003.1, Do013987.1, Do025045.1, Do015930.1, Do008744.1, Do009735.1, Do003977.1, Do016594.1, Do027042.1, Do005094.1, Do022527.1, Do026631.1, Do008033.1, Do021984.1, Do026807.1, Do022419.1, Do029185.1, Do004368.1, Do004880.1, Do017417.1, Do004302.1, Do001310.1, Do018576.1,
Do009417.1, Do004262.1, Do007828.1, Do018273.1, Do026996.1, Do009666.1, Do012234.1, Do028839.1, Do020463.1, Do019310.1, Do022200.1, Do014980.1, Do014763.1, Do010784.1, Do027640.1, Do017200.1, Do014036.1, Do010986.1, Do026920.1, Do000147.1, Do006677.1, Do017537.1, Do021235.1, Do018318.1, Do019353.1,
Do025837.1, Do025105.1, Do023252.1, Do025282.1, Do000591.1, Do024750.1, Do020038.1, Do014609.1, Do004178.1, Do010514.1, Do002289.1, Do001892.1, Do021821.1, Do024374.1, Do010284.1, Do013986.1, Do007688.1, Do011107.1, Do023839.1, Do009800.1, Do002688.1, Do003206.1, Do020525.1, Do016504.1, Do010852.1,
Do017126.1, Do001697.1, Do015891.1, Do005229.1, Do023166.1, Do018440.1, Do000990.1, Do026089.1, Do014269.1, Do027903.1, Do023700.1, Do012004.1, Do001271.1, Do027765.1, Do021853.1, Do010419.1, Do022578.1, Do025377.1, Do008456.1, Do017601.1, Do008115.1, Do008885.1, Do016846.1, Do003232.1, Do019008.1,
Do014204.1, Do011224.1, Do004002.1, Do002096.1, Do004203.1, Do020302.1, Do020001.1, Do000532.1, Do015852.1, Do002099.1, Do001969.1, Do013691.1, Do003520.1, Do015170.1, Do026705.1, Do022965.1, Do014243.1, Do016523.1, Do016941.1, Do020870.1, Do020144.1, Do013621.1, Do028125.1, Do001968.1, Do013974.1,
Do003760.1, Do024735.1, Do026995.1, Do018966.1, Do028133.1, Do006336.1, Do025260.1, Do007107.1, Do025938.1, Do003196.1, Do020663.1, Do010658.1, Do023737.1, Do016994.1, Do024382.1, Do023722.1, Do000527.1, Do005461.1, Do016924.1, Do013734.1, Do004686.1, Do020566.1, Do023686.1, Do011227.1, Do024206.1,
Do027920.1, Do029680.1, Do017730.1, Do008600.1, Do013483.1, Do012895.1, Do004384.1, Do024776.1, Do027350.1, Do012078.1, Do026336.1, Do028138.1, Do023854.1, Do026337.1, Do008521.1, Do020965.1, Do019905.1, Do001718.1, Do026953.1, Do019403.1, Do011961.1, Do005447.1, Do001177.1, Do001711.1, Do004956.1,
Do006922.1, Do025222.1, Do025596.1, Do010573.1, Do021448.1, Do005709.1, Do004188.1, Do017134.1, Do016664.1, Do007220.1, Do021158.1, Do023064.1, Do015537.1, Do025939.1, Do021982.1, Do004911.1, Do024128.1, Do016936.1, Do000698.1, Do003140.1, Do027444.1, Do018502.1, Do013330.1, Do009201.1, Do024971.1,
Do003981.1, Do003046.1, Do018849.1, Do016286.1, Do022679.1, Do005842.1, Do013816.1, Do028885.1, Do012893.1, Do001104.1, Do012725.1, Do021455.1, Do020871.1, Do001540.1, Do018049.1, Do011878.1, Do026668.1, Do019971.1, Do004891.1, Do014077.1, Do011633.1, Do019474.1, Do013137.1, Do029687.1, Do003715.1,
Do002433.1, Do018882.1, Do014462.1, Do025004.1, Do015350.1, Do015588.1, Do016648.1, Do021147.1, Do011395.1, Do007932.1, Do029013.1, Do009699.1, Do019689.1, Do030015.1, Do010305.1, Do013214.1, Do002674.1, Do008815.1, Do020333.1, Do005923.1, Do019097.1, Do021592.1, Do000581.1, Do019402.1, Do005861.1,
Do021019.1, Do015749.1, Do005929.1, Do010759.1, Do027061.1, Do012034.1, Do008575.1, Do009393.1, Do001180.1, Do021846.1, Do002704.1, Do016040.1, Do009862.1, Do011412.1, Do010513.1, Do001301.1, Do021507.1, Do013393.1, Do019482.1, Do004089.1, Do000653.1, Do007474.1, Do011772.1, Do011328.1, Do021971.1,
Do027572.1, Do028253.1, Do005176.1, Do024554.1, Do018020.1, Do002596.1, Do010645.1, Do015746.1, Do026445.1, Do021631.1, Do023100.1, Do025812.1, Do014564.1, Do008476.1, Do022126.1, Do012550.1, Do025252.1, Do004241.1, Do012939.1, Do019059.1, Do008011.1, Do019640.1, Do006482.1, Do000647.1, Do019636.1,
Do006799.1, Do023382.1, Do004888.1, Do013542.1, Do020933.1, Do019612.1, Do009150.1, Do010137.1, Do019348.1, Do027999.1, Do008990.1, Do000243.1, Do012079.1, Do023817.1, Do015745.1, Do023725.1, Do028310.1, Do028422.1, Do023534.1, Do022138.1, Do005325.1, Do028128.1, Do016107.1, Do005957.1, Do020475.1,
Do013864.1, Do001975.1, Do029294.1, Do002893.1, Do010464.1, Do024315.1, Do026110.1, Do023550.1, Do026915.1, Do007077.1, Do002650.1, Do024277.1, Do025427.1, Do003905.1, Do000431.1, Do020023.1, Do023262.1, Do016299.1, Do023524.1, Do018455.1, Do012543.1, Do016955.1, Do020691.1, Do017085.1, Do027685.1,
Do018746.1, Do017488.1, Do010687.1, Do022987.1, Do001353.1, Do002850.1, Do018936.1, Do003470.1, Do003248.1, Do006918.1, Do011636.1, Do024791.1, Do001346.1, Do025500.1, Do002517.1, Do011951.1, Do003610.1, Do007057.1, Do012260.1, Do001899.1, Do012542.1, Do009281.1, Do002763.1, Do005444.1, Do014906.1,
Do007584.1, Do001274.1, Do028247.1, Do005489.1, Do029007.1, Do005279.1, Do019848.1, Do020330.1, Do021590.1, Do006987.1, Do008046.1, Do023019.1, Do015401.1, Do019460.1, Do007080.1, Do001883.1, Do018663.1, Do010497.1, Do019550.1, Do029878.1, Do021524.1, Do023060.1, Do023841.1, Do021136.1, Do006999.1,
Do027015.1, Do019080.1, Do029517.1, Do018504.1, Do022208.1, Do002427.1, Do010006.1, Do022180.1, Do005855.1, Do001604.1, Do018915.1, Do020677.1, Do012661.1, Do013044.1, Do009035.1, Do009247.1, Do005234.1, Do001608.1, Do014317.1, Do017014.1, Do012803.1, Do004607.1, Do016058.1, Do011069.1, Do003187.1,
Do022769.1, Do002397.1, Do016366.1, Do004220.1, Do001568.1, Do005510.1, Do003313.1, Do022634.1, Do008780.1, Do007382.1, Do028423.1, Do021658.1, Do013163.1, Do001684.1, Do004673.1, Do023158.1, Do016221.1, Do022057.1, Do002862.1, Do028893.1, Do026318.1, Do011421.1, Do006331.1, Do003377.1, Do023425.1,
Do006929.1, Do013505.1, Do001272.1, Do004778.1, Do021629.1, Do026826.1, Do016187.1, Do025047.1, Do029063.1, Do028617.1, Do028235.1, Do019303.1, Do008946.1, Do024429.1, Do018679.1, Do015842.1, Do006997.1, Do021974.1, Do020373.1, Do003946.1, Do017578.1, Do017747.1, Do015158.1, Do002641.1, Do018963.1,
Do013339.1, Do025695.1, Do017878.1, Do009812.1, Do003562.1, Do015386.1, Do027618.1, Do008706.1, Do011863.1, Do006226.1, Do018242.1, Do027210.1, Do016263.1, Do021525.1, Do003243.1, Do025975.1, Do008778.1, Do006051.1, Do005483.1, Do007627.1, Do021618.1, Do009964.1, Do010456.1, Do025919.1, Do007247.1,
Do028314.1, Do002646.1, Do026158.1, Do016613.1, Do007142.1, Do018603.1, Do012256.1, Do009326.1, Do010957.1, Do015223.1, Do010359.1, Do003096.1, Do029150.1, Do029452.1, Do003037.1, Do006744.1, Do010714.1, Do013662.1, Do005948.1, Do004810.1, Do006750.1, Do017181.1, Do002182.1, Do027958.1, Do017704.1,
Do014327.1, Do012317.1, Do008707.1, Do001789.1, Do012229.1, Do020025.1, Do025821.1, Do013981.1, Do019898.1, Do017843.1, Do022811.1, Do029987.1, Do005143.1, Do029345.1, Do023265.1, Do013546.1, Do016864.1, Do005609.1, Do009242.1, Do010607.1, Do016158.1, Do027580.1, Do024139.1, Do028146.1, Do013441.1,
Do001678.1, Do008665.1, Do009608.1, Do014019.1, Do002181.1, Do019907.1, Do006986.1, Do006285.1, Do011346.1, Do022055.1, Do020160.1, Do001578.1, Do012208.1, Do009075.1, Do004711.1, Do026265.1, Do021179.1, Do002885.1, Do008554.1, Do015149.1, Do016782.1, Do025375.1, Do009599.1, Do007352.1, Do011307.1,
Do014521.1, Do023786.1, Do015024.1, Do008640.1, Do018681.1, Do018040.1, Do014915.1, Do012251.1, Do021069.1, Do017582.1, Do017138.1, Do008344.1, Do006614.1, Do002929.1, Do011782.1, Do008971.1, Do013495.1, Do008221.1, Do001153.1, Do001006.1, Do006663.1, Do013747.1, Do025934.1, Do019613.1, Do023639.1,
Do023370.1, Do027743.1, Do012500.1, Do017132.1, Do024003.1, Do012623.1, Do023764.1, Do003464.1, Do014793.1, Do014847.1, Do016289.1, Do005043.1, Do018761.1, Do005379.1, Do007726.1, Do020837.1, Do022106.1, Do012005.1, Do007583.1, Do020881.1, Do003540.1, Do024114.1, Do028401.1, Do013742.1, Do027833.1,
Do022564.1, Do028323.1, Do008630.1, Do001981.1, Do007269.1, Do022959.1, Do005713.1, Do024654.1, Do022292.1, Do016519.1, Do023590.1, Do009577.1, Do014225.1, Do017984.1, Do017558.1, Do008628.1, Do000229.1, Do027075.1, Do027711.1, Do000682.1, Do013538.1, Do014260.1, Do020131.1, Do023142.1, Do021386.1,
Do006621.1, Do014813.1, Do015815.1, Do026510.1, Do002451.1, Do012912.1, Do003008.1, Do017777.1, Do026412.1, Do008312.1, Do000268.1, Do007743.1, Do009266.1, Do004868.1, Do006089.1, Do006119.1, Do024619.1, Do028426.1, Do022911.1, Do000944.1, Do014708.1, Do024601.1, Do013732.1, Do019946.1, Do019161.1,
Do029297.1, Do022153.1, Do021331.1, Do000956.1, Do012261.1, Do013729.1, Do017261.1, Do017865.1, Do003386.1, Do016180.1, Do007267.1, Do024627.1, Do024831.1, Do016893.1, Do014500.1, Do018070.1, Do028768.1, Do000845.1, Do015410.1, Do011904.1, Do013314.1, Do014824.1, Do021098.1, Do020656.1, Do019664.1,
Do025149.1, Do010379.1, Do023995.1, Do010003.1, Do008837.1, Do002476.1, Do029524.1, Do019232.1, Do017667.1, Do020549.1, Do024885.1, Do012408.1, Do004263.1, Do011180.1, Do023805.1, Do018326.1, Do012410.1, Do001523.1, Do003359.1, Do029082.1, Do010232.1, Do006310.1, Do028046.1, Do025851.1, Do016425.1,
Do025298.1, Do009461.1, Do004363.1, Do000878.1, Do002777.1, Do013890.1, Do007885.1, Do010743.1, Do002645.1, Do029209.1, Do020940.1, Do023544.1, Do023603.1, Do015359.1, Do021138.1, Do023169.1, Do002437.1, Do014196.1, Do008107.1, Do002732.1, Do021596.1, Do019813.1, Do000184.1, Do001425.1, Do013373.1,
Do008052.1, Do021965.1, Do018354.1, Do030001.1, Do014825.1, Do007560.1, Do017419.1, Do010989.1, Do018649.1, Do006517.1, Do028531.1, Do018149.1, Do007817.1, Do019290.1, Do001429.1, Do005550.1, Do012016.1, Do008223.1, Do020375.1, Do015754.1, Do022998.1, Do001894.1, Do005632.1, Do013625.1, Do010996.1,
Do015535.1, Do007235.1, Do008527.1, Do019756.1, Do015094.1, Do012434.1, Do013424.1, Do013850.1, Do009622.1, Do004157.1, Do010145.1, Do012233.1, Do027893.1, Do025136.1, Do006868.1, Do020732.1, Do007600.1, Do016150.1, Do018243.1, Do007824.1, Do024243.1, Do024974.1, Do008151.1, Do012666.1, Do005863.1,
Do026946.1, Do020560.1, Do018919.1, Do022191.1, Do022047.1, Do018370.1, Do027529.1, Do023014.1, Do020248.1, Do007037.1, Do013075.1, Do016640.1, Do013405.1, Do023803.1, Do013710.1, Do000264.1, Do020810.1, Do007440.1, Do011541.1, Do029019.1, Do005868.1, Do024709.1, Do016500.1, Do017986.1, Do009621.1,
Do003169.1, Do012281.1, Do025352.1, Do017522.1, Do007716.1, Do023337.1, Do003925.1, Do027336.1, Do008506.1, Do021509.1, Do001060.1, Do014467.1, Do000048.1, Do016767.1, Do012587.1, Do001471.1, Do028159.1, Do002525.1, Do004543.1, Do028341.1, Do011060.1, Do016029.1, Do002992.1, Do024935.1, Do029503.1,
Do025083.1, Do000531.1, Do010526.1, Do019322.1, Do028607.1, Do008846.1, Do012202.1, Do004860.1, Do011876.1, Do006448.1, Do017956.1, Do023287.1, Do015454.1, Do000887.1, Do015531.1, Do003425.1, Do013461.1, Do021581.1, Do021783.1, Do001672.1, Do026498.1, Do025511.1, Do024358.1, Do012668.1, Do009948.1,
Do028402.1, Do015152.1, Do028747.1, Do001979.1, Do025865.1, Do003567.1, Do008915.1, Do029112.1, Do017868.1, Do009092.1, Do023800.1, Do008469.1, Do029359.1, Do024138.1, Do012994.1, Do008127.1, Do022516.1, Do011323.1, Do001518.1, Do001472.1, Do009641.1, Do016502.1, Do014203.1, Do023999.1, Do005506.1,
Do008965.1, Do023807.1, Do002049.1, Do025130.1, Do021268.1, Do009952.1, Do011675.1, Do024803.1, Do018914.1, Do009751.1, Do012729.1, Do023379.1, Do010935.1, Do024463.1, Do001623.1, Do003867.1, Do005389.1, Do020265.1, Do022039.1, Do023454.1, Do004655.1, Do003524.1, Do005828.1, Do011430.1, Do010789.1,
Do015816.1, Do007925.1, Do009472.1, Do001024.1, Do001198.1, Do009139.1, Do015762.1, Do022250.1, Do009894.1, Do017018.1, Do024814.1, Do004169.1, Do024167.1, Do022116.1, Do007285.1, Do017814.1, Do020675.1, Do010886.1, Do021307.1, Do022152.1, Do009074.1, Do019713.1, Do020154.1, Do020508.1, Do007195.1
